Polypeptide chain elongation in Peribacillus saganii

Class: Protein biosynthesis. Proteins placed by automatic annotation (unreviewed entries).

Other members. Genes: efp (D0469_08730, A0A372LPB2)
